Organism: Vanilla planifolia
Source: MapMan bin assignment (PLAZA 5.0)

Genes assigned to this bin (21):
HPP92_021208, HPP92_017166, HPP92_018801, HPP92_003664, HPP92_010747, HPP92_001225, HPP92_004558, HPP92_013052, HPP92_004786, HPP92_018989, HPP92_018792, HPP92_001031, HPP92_017046, HPP92_011734, HPP92_016195, HPP92_010616, HPP92_018712, HPP92_010353, HPP92_006031, HPP92_013900, HPP92_010816

MapMan bin: RNA biosynthesis > transcriptional regulation > AP2/ERF  transcription factor superfamily > transcription factor (AP2)
Identifier: 15.5.7.3
Parent bin: RNA biosynthesis > transcriptional regulation > AP2/ERF  transcription factor superfamily
